One subsystem of EMBL GEMs Streptomyces prasinopilosus NRRL B 2711, a genome-scale metabolic model of Streptomyces prasinopilosus NRRL B 2711: 82 reactions and 61 genes.
The model file names no subsystems; reactions are grouped by the subsystem or pathway that their identifiers have in BiGG, VMH, KEGG or MetaCyc, so a group may be only a fragment of its pathway.

- Adenosine + H+ + H2O → Inosine + Ammonium in the cytosol. Adenosine deaminase (EC 3.5.4.4), encoded by WP_055570395.1 or WP_079104861.1 or WP_095534640.1.
- H2O + Inosine → Hypoxanthine + D-Ribose in the cytosol. Inosine hydrolase (EC 3.2.2.8), encoded by WP_055696338.1.
- H2O + Hypoxanthine + Nicotinamide adenine dinucleotide → H+ + Nicotinamide adenine dinucleotide - reduced + Xanthine in the cytosol. Hypoxanthine dehydrogenase (EC 1.17.1.4), encoded by WP_055575038.1 or WP_055693821.1.
- H2O + Nicotinamide adenine dinucleotide + Xanthine → H+ + Nicotinamide adenine dinucleotide - reduced + Urate in the cytosol. Xanthine dehydrogenase (EC 1.17.1.4), encoded by WP_055575038.1 or WP_055693821.1 or WP_099048864.1.
- 5-Phospho-alpha-D-ribose 1-diphosphate + Xanthine → Diphosphate + Xanthosine 5'-phosphate in the cytosol. Xanthine phosphoribosyltransferase (EC 2.4.2.8), encoded by WP_055570283.1.
- Hypoxanthine + 5-Phospho-alpha-D-ribose 1-diphosphate → IMP + Diphosphate in the cytosol. Hypoxanthine phosphoribosyltransferase (Hypoxanthine) (EC 2.4.2.8), encoded by WP_055570283.1 or WP_055570698.1.
- Deoxyinosine + Phosphate ⇌ 2-Deoxy-D-ribose 1-phosphate + Hypoxanthine in the cytosol. Purine-nucleoside phosphorylase (Deoxyinosine) (EC 2.4.2.4), no gene assigned.
- Phosphate + Thymidine ⇌ 2-Deoxy-D-ribose 1-phosphate + Thymine in the cytosol. Thymidine phosphorylase (EC 2.4.2.4), encoded by WP_055572974.1.
- AMP + ATP ⇌ 2 ADP in the cytosol. Adenylate kinase (EC 2.7.4.3), encoded by WP_055570332.1.
- AMP + GTP ⇌ ADP + GDP in the cytosol. Adentylate kinase (GTP) (EC 2.7.4.4), encoded by WP_055570332.1.
- Adenosine + ATP → ADP + AMP + H+ in the cytosol. Adenosine kinase (EC 2.7.1.74), encoded by WP_055570332.1 or WP_055572784.1.
- ADPribose + H2O → AMP + 2 H+ + Alpha-D-Ribose 5-phosphate in the cytosol. ADPribose diphosphatase (EC 3.6.1.13), encoded by WP_055572304.1 or WP_055573835.1 or WP_055575169.1 or WP_055693022.1 or WP_055693706.1 or WP_055693827.1.
- Adenine + 5-Phospho-alpha-D-ribose 1-diphosphate → AMP + Diphosphate in the cytosol. Adenine phosphoribosyltransferase (EC 2.4.2.8), encoded by WP_055571257.1.
- ATP + H+ + H2O → ITP + Ammonium in the cytosol. ATP amine hydrolysis (spontaneous) (EC 3.5.4.18), spontaneous (no gene).
- AMP + ITP ⇌ ADP + IDP in the cytosol. Adentylate kinase (ITP), encoded by WP_055570332.1.
- H2O + ITP → H+ + IDP + Phosphate in the cytosol. Nucleoside-triphosphatase (ITP) (EC 3.6.1.5), encoded by WP_055571354.1 or WP_055694572.1.
- H2O + ITP → H+ + IMP + Diphosphate in the cytosol. Nucleoside triphosphate pyrophosphorylase (itp) (EC 3.6.1.8), encoded by WP_055693302.1 or WP_055695352.1.
- Cytosine + H+ + H2O → Ammonium + Uracil in the cytosol. Cytosine deaminase (EC 3.5.4.1), encoded by WP_079105051.1.
- 5-Phospho-alpha-D-ribose 1-diphosphate + Uracil → Diphosphate + UMP in the cytosol. Uracil phosphoribosyltransferase (EC 2.4.2.9), encoded by WP_055572737.1 or WP_055693901.1 or WP_079104766.1.
- H2O + UMP → Phosphate + Uridine in the cytosol. 5'-nucleotidase (UMP) (EC 3.1.3.5), encoded by WP_055693260.1.
- ATP + Uridine → ADP + H+ + UMP in the cytosol. Uridine kinase  ATPUridine (EC 2.7.1.48), encoded by WP_079039961.1 or WP_079104766.1.
- ATP + UMP ⇌ ADP + UDP in the cytosol. UMP kinase (EC 2.7.4.4), encoded by WP_055573899.1 or WP_055694372.1.
- GTP + Uridine → GDP + H+ + UMP in the cytosol. Uridine kinase (GTP:Uridine) (EC 2.7.1.48), encoded by WP_079039961.1 or WP_079104766.1.
- ATP + CMP ⇌ ADP + CDP in the cytosol. Cytidylate kinase (CMP) (EC 2.7.4.25), encoded by WP_055573899.1.
- ATP + CDP ⇌ ADP + CTP in the cytosol. Nucleoside-diphosphate kinase (ATP:CDP) (EC 2.7.4.6), encoded by WP_055570720.1.
- CTP + H2O → CDP + H+ + Phosphate in the cytosol. Nucleoside-triphosphatase (CTP) (EC 3.6.1.5), encoded by WP_055571354.1 or WP_055694572.1.
- CDP + Reduced thioredoxin → DCDP + H2O + Oxidized thioredoxin in the cytosol. Ribonucleoside-diphosphate reductase (CDP) (EC 1.17.4.1), encoded by WP_055570656.1 or WP_055573389.1 or WP_055575206.1 or (WP_055693275.1 and WP_095533974.1).
- ATP + DCMP ⇌ ADP + DCDP in the cytosol. Cytidylate kinase (dCMP) (EC 2.7.4.25), encoded by WP_055573899.1.
- ATP + DCDP ⇌ ADP + DCTP in the cytosol. Nucleoside-diphosphate kinase (ATP:dCDP) (EC 2.7.4.6), encoded by WP_055570720.1.
- DCTP + H+ + H2O → DUTP + Ammonium in the cytosol. DCTP deaminase (EC 3.5.4.13), encoded by WP_055694111.1.
- DUTP + H2O → DUMP + H+ + Diphosphate in the cytosol. DUTP diphosphatase (EC 3.6.1.23), encoded by WP_055572939.1 or WP_055693694.1.
- DUMP + H2O → Deoxyuridine + Phosphate in the cytosol. 5'-nucleotidase (dUMP) (EC 3.1.3.89), encoded by WP_055693260.1.
- ATP + Deoxyuridine → ADP + DUMP + H+ in the cytosol. Deoxyuridine kinase (ATP:Deoxyuridine) (EC 2.7.1.21), encoded by WP_055574891.1.
- ATP + DUDP ⇌ ADP + DUTP in the cytosol. Nucleoside-diphosphate kinase (ATP:dUDP) (EC 2.7.4.6), encoded by WP_055570720.1.
- DCTP + H2O → DCMP + H+ + Diphosphate in the cytosol. Nucleoside triphosphate pyrophosphorylase (dctp) (EC 3.6.1.65), encoded by WP_055693302.1 or WP_055693694.1 or WP_055695920.1.
- CTP + H2O → CMP + H+ + Diphosphate in the cytosol. Nucleoside triphosphate pyrophosphorylase (ctp) (EC 3.6.1.8), encoded by WP_055693302.1 or WP_055695920.1.
- Deoxyadenosine + H+ + H2O → Deoxyinosine + Ammonium in the cytosol. Deoxyadenosine deaminase (EC 3.5.4.4), encoded by WP_055570395.1 or WP_095534640.1.
- 2 GTP → 2 Diphosphate + Cyclic diguanosine monophosphate in the cytosol. Diguanylate cyclase, encoded by WP_055570320.1 or WP_055571464.1 or WP_055573025.1 or WP_055573611.1 or WP_055692940.1 or WP_055693802.1 or WP_055693803.1 or WP_055694404.1 or WP_055695921.1 or WP_079105210.1 or WP_095534088.1.
- GTP + 2 H2O → GMP + 2 H+ + 2 Phosphate in the cytosol. GTP diphosphohydrolase (EC 3.6.1.5), encoded by WP_055571258.1.
- ATP + GMP ⇌ ADP + GDP in the cytosol. Guanylate kinase (GMP:ATP) (EC 2.7.4.8), encoded by WP_055570802.1.
- GTP + H+ + H2O → Ammonium + XTP in the cytosol. GTP amine hydrolysis (spontaneous), spontaneous (no gene).
- H2O + XTP → H+ + Diphosphate + Xanthosine 5'-phosphate in the cytosol. Nucleoside triphosphate pyrophosphorylase (xtp) (EC 3.6.1.66), encoded by WP_055695352.1.
- Guanine + H+ + H2O → Ammonium + Xanthine in the cytosol. Guanine deaminase (EC 3.5.4.3), encoded by WP_055696320.1.
- Guanine + 5-Phospho-alpha-D-ribose 1-diphosphate → GMP + Diphosphate in the cytosol. Guanine phosphoribosyltransferase (EC 2.4.2.8), encoded by WP_055570283.1.
- H2O + 5-Phosphoguanylyl(3->5)guanosine → 2 GMP + H+ in the cytosol. Linear diguanylate phosphodiesterase, no gene assigned.
- ATP + GDP ⇌ ADP + GTP in the cytosol. Nucleoside-diphosphate kinase (ATP:GDP) (EC 2.7.4.6), encoded by WP_055570720.1.
- ATP + UDP ⇌ ADP + UTP in the cytosol. Nucleoside-diphosphate kinase (ATP:UDP) (EC 2.7.4.6), encoded by WP_055570720.1.
- H2O + UTP → H+ + Diphosphate + UMP in the cytosol. Nucleoside triphosphate pyrophosphorylase (utp) (EC 3.6.1.8), encoded by WP_055693302.1.
- UTP + Flavodoxin (reduced) - obsolete → DUTP + H2O + Flavodoxin (oxidized) - obsolete in the cytosol. Ribonucleoside-triphosphate reductase (UTP) (flavodoxin), no gene assigned.
- ATP + H+ + Nicotinate D-ribonucleotide ⇌ Deamino-NAD+ + Diphosphate in the cytosol. Nicotinate-nucleotide adenylyltransferase (EC 2.7.7.18), encoded by WP_095534112.1.
- H2O + Xanthosine 5'-phosphate → Phosphate + Xanthosine in the periplasm. 5'-nucleotidase (XMP) (EC 3.1.3.5), encoded by WP_055695904.1.
- H2O + IMP → Inosine + Phosphate in the periplasm. 5'-nucleotidase (IMP) (EC 3.1.3.5), encoded by WP_055695904.1.
- H2O + UMP → Phosphate + Uridine in the periplasm. 5'-nucleotidase (UMP) (EC 3.1.3.5), encoded by WP_055695904.1.
- DCMP + H2O → Deoxycytidine + Phosphate in the periplasm. 5'-nucleotidase (dCMP) (EC 3.1.3.89), encoded by WP_055695904.1.
- CMP + H2O → Cytidine + Phosphate in the cytosol. 5'-nucleotidase (CMP) (EC 3.1.3.91), no gene assigned.
- Cytidine + H+ + H2O → Ammonium + Uridine in the cytosol. Cytidine deaminase (EC 3.5.4.5), encoded by WP_055572975.1.
- ATP + Cytidine → ADP + CMP + H+ in the cytosol. ATP:cytidine 5'-phosphotransferase (EC 2.7.1.48), encoded by WP_079039961.1 or WP_079104766.1.
- Cytidine + GTP → CMP + GDP + H+ in the cytosol. Cytidine kinase (GTP) (EC 2.7.1.48), encoded by WP_079039961.1 or WP_079104766.1.
- CMP + H2O → Cytidine + Phosphate in the periplasm. 5'-nucleotidase (CMP) (EC 3.1.3.91), encoded by WP_055695904.1.
- DTMP + H2O → Phosphate + Thymidine in the periplasm. 5'-nucleotidase (dTMP) (EC 3.1.3.89), encoded by WP_055695904.1.
- DAMP + H2O → Deoxyadenosine + Phosphate in the periplasm. 5'-nucleotidase (dAMP) (EC 3.1.3.89), encoded by WP_055695904.1.
- AMP + H2O → Adenosine + Phosphate in the periplasm. 5'-nucleotidase (AMP) (EC 3.1.3.5), encoded by WP_055695904.1.
- DGMP + H2O → Deoxyguanosine + Phosphate in the periplasm. 5'-nucleotidase (dGMP) (EC 3.1.3.89), encoded by WP_055695904.1.
- GMP + H2O → Guanosine + Phosphate in the periplasm. 5'-nucleotidase (GMP) (EC 3.1.3.5), encoded by WP_055695904.1.
- GTP + H2O → GDP + H+ + Phosphate in the cytosol. Nucleoside-triphosphatase (GTP) (EC 3.6.5.6), encoded by WP_055571354.1 or WP_055694572.1.
- GTP + H2O → GMP + H+ + Diphosphate in the cytosol. Nucleoside triphosphate pyrophosphorylase (gtp) (EC 3.6.1.8), encoded by WP_055693302.1 or WP_055693706.1.
- ATP + H2O → AMP + H+ + Diphosphate in the cytosol. Nucleoside triphosphate pyrophosphorylase (atp) (EC 3.6.1.8), encoded by WP_055693302.1.
- ADP + Reduced thioredoxin → DADP + H2O + Oxidized thioredoxin in the cytosol. Ribonucleoside-diphosphate reductase (ADP) (EC 1.17.4.1), encoded by WP_055570656.1 or WP_055573389.1 or WP_055575206.1 or (WP_055693275.1 and WP_095533974.1).
- ATP + DAMP ⇌ ADP + DADP in the cytosol. Deoxyadenylate kinase (EC 2.7.4.3), encoded by WP_055570332.1 or WP_055575071.1.
- ATP + DADP ⇌ ADP + DATP in the cytosol. Nucleoside-diphosphate kinase (ATP:dADP) (EC 2.7.4.6), encoded by WP_055570720.1.
- DATP + H2O → DAMP + H+ + Diphosphate in the cytosol. Nucleoside triphosphate pyrophosphorylase (datp) (EC 3.6.1.19), encoded by WP_055693302.1.
- GDP + Reduced thioredoxin → DGDP + H2O + Oxidized thioredoxin in the cytosol. Ribonucleoside-diphosphate reductase (GDP) (EC 1.17.4.1), encoded by WP_055570656.1 or WP_055573389.1 or WP_055575206.1 or (WP_055693275.1 and WP_095533974.1).
- ATP + DGMP ⇌ ADP + DGDP in the cytosol. Deoxyguanylate kinase (dGMP:ATP) (EC 2.7.4.8), encoded by WP_055570802.1.
- ATP + DGDP ⇌ ADP + DGTP in the cytosol. Nucleoside-diphosphate kinase (ATP:dGDP) (EC 2.7.4.6), encoded by WP_055570720.1.
- DGTP + H2O → DGMP + H+ + Diphosphate in the cytosol. Nucleoside triphosphate pyrophosphorylase (dgtp) (EC 3.6.1.19), encoded by WP_055693302.1 or WP_055693706.1.
- Reduced thioredoxin + UDP → DUDP + H2O + Oxidized thioredoxin in the cytosol. Ribonucleoside-diphosphate reductase (UDP) (EC 1.17.4.1), encoded by WP_055570656.1 or WP_055573389.1 or WP_055575206.1 or (WP_055693275.1 and WP_095533974.1).
- H2O + Xanthosine → D-Ribose + Xanthine in the cytosol. Xanthosine hydrolase (EC 3.2.2.1), encoded by WP_055696338.1.
- ATP + DTMP ⇌ ADP + DTDP in the cytosol. DTMP kinase (EC 2.7.4.9), encoded by WP_055694932.1.
- ATP + DTDP ⇌ ADP + DTTP in the cytosol. Nucleoside-diphosphate kinase (ATP:dTDP) (EC 2.7.4.6), encoded by WP_055570720.1.
- DTTP + H2O → DTMP + H+ + Diphosphate in the cytosol. Nucleoside triphosphate pyrophosphorylase (dttp) (EC 3.6.1.19), encoded by WP_055693302.1 or WP_055693694.1.
- DTMP + H2O → Phosphate + Thymidine in the cytosol. 5'-nucleotidase (dTMP) (EC 3.1.3.89), encoded by WP_055693260.1.
- ATP + Thymidine → ADP + DTMP + H+ in the cytosol. Thymidine kinase (ATP:thymidine) (EC 2.7.1.21), encoded by WP_055574891.1.

Genes: WP_055570395.1, WP_079104861.1, WP_095534640.1, WP_055570332.1, WP_055572784.1, WP_055572304.1, WP_055573835.1, WP_055575169.1, WP_055693022.1, WP_055693706.1, WP_055693827.1, WP_055571257.1, WP_079105051.1, WP_055572975.1, WP_079039961.1, WP_079104766.1, WP_055573899.1, WP_055575071.1, WP_055694111.1, WP_055570802.1, WP_055570320.1, WP_055571464.1, WP_055573025.1, WP_055573611.1, WP_055692940.1, WP_055693802.1, WP_055693803.1, WP_055694404.1, WP_055695921.1, WP_079105210.1, WP_095534088.1, WP_055694932.1, WP_055574891.1, WP_055572939.1, WP_055693694.1, WP_055571258.1, WP_055696320.1, WP_055570283.1, WP_055575038.1, WP_055693821.1, WP_055570698.1, WP_055696338.1, WP_055570720.1, WP_095534112.1, WP_055693260.1, WP_055695904.1, WP_055571354.1, WP_055694572.1, WP_055693302.1, WP_055695352.1, WP_055695920.1, WP_055570656.1, WP_055573389.1, WP_055575206.1, WP_055693275.1, WP_095533974.1, WP_055572974.1, WP_055694372.1, WP_055572737.1, WP_055693901.1, WP_099048864.1

Subsystem: Nucleotide Salvage Pathway